One subsystem of AGORA2 Fusobacterium ulcerans 12 1B, a genome-scale metabolic model of Fusobacterium ulcerans 12 1B, version 2.01: 8 reactions and 13 genes.

reaction | equation | compartment | EC | gene rule | PMID
2,2-iminodipropanoate:NAD+ oxidoreductase (L-alanine-forming) | Alanopine + H2O + NAD+ <-> L-alanine + H+ + NADH + Pyruvate | cytosol | - | metF [WP_005981760.1] | -
2,3-diaminopropanoate ammonia-lyase | 2,3-diaminopropionate + H2O <-> 2 Ammonium + Pyruvate | cytosol | - | WP_008697098.1 or WP_008697446.1 | -
N-(D-1-carboxyethyl)-beta-alanine:NAD+ oxidoreductase(beta-alanine-forming) | beta-Alanopine + H2O + NAD+ <-> beta-alanine + H+ + NADH + Pyruvate | cytosol | - | HMPREF0402_RS11720 | -
N-Acetyl-beta-alanine amidohydrolase | H2O + N-Acetyl-beta-alanine <-> Acetate + beta-alanine | cytosol | - | HMPREF0402_RS03095 or WP_016361697.1 | -
Aminobutyraldehyde Dehydrogenase | 4-Aminobutanal + H2O + NAD+ -> 4-Aminobutanoate + 2 H+ + NADH | cytosol | 1.2.1.-, 1.2.1.19, 1.2.1.3 | WP_008695956.1 or (HMPREF0402_RS06640 or WP_008696884.1 or HMPREF0402_RS00460 or WP_008696623.1) | -
4-Aminobutyraldehyde:nad[c]+ oxidoreductase | 4-Aminobutanal + H2O + NADP+ <-> 4-Aminobutanoate + 2 H+ + NADPH | cytosol | 1.2.1.3 | WP_008695956.1 | -
beta-Alanyl-CoA cmmonia-lyase | beta-Alanyl-CoA <-> H+ + Ammonium + acryloyl-CoA(4-) | cytosol | - | HMPREF0402_RS04120 or WP_008695735.1 | -
Beta-Aminopropion Aldehyde:NAD+ Oxidoreductase | beta-Aminopropion aldehyde + H2O + NAD+ -> beta-alanine + 2 H+ + NADH | cytosol | - | WP_008695956.1 | -

Subsystem: Beta-alanine metabolism